Protein biosynthesis > ribosome biogenesis > small ribosomal subunit (SSU) > SSU proteome > component RPS23
Malus domestica, MapMan bin assignment (PLAZA 5.0)

Identifier: 17.1.3.1.24
Parent bin: Protein biosynthesis > ribosome biogenesis > small ribosomal subunit (SSU) > SSU proteome

Genes assigned to this bin (4):
MD01G1131500 MD03G1110100 MD07G1179600 MD11G1123500
